Organism: Shewanella aestuarii. Proteins placed by automatic annotation (unreviewed entries).

Member: UDP-glucose 4-epimerase (EC 5.1.3.2). Genes: galE (HBH39_10645, A0A6G9QLE3)
  UDP-alpha-D-glucose = UDP-alpha-D-galactose [RHEA:22168]

Pathway: galactose metabolism (carbohydrate metabolism) in Shewanella aestuarii.
